Lipids in Bacillus weihaiensis Alg07
Subsystem of EMBL GEMs Bacillus weihaiensis Alg07, a genome-scale metabolic model of Bacillus weihaiensis Alg07. It holds 6 reactions and 7 genes.
The model file names no subsystems; reactions are grouped by the subsystem or pathway that their identifiers have in BiGG, VMH, KEGG or MetaCyc, so a group may be only a fragment of its pathway.

1. Acetyl CoA C acyltransferase  decanoyl CoA (ACACT5r_1), EC 2.3.1.16
   Acetyl-CoA + Decanoyl CoA ⇌ 3-Oxododecanoyl-CoA + CoA  (cytosol)
   Genes: WP_072578560.1

2. Acetyl CoA C acyltransferase  dodecanoyl CoA (ACACT6r_1)
   Acetyl-CoA + Dodecanoyl CoA n C120CoA ⇌ 3-Oxotetradecanoyl-CoA + CoA  (cytosol)
   Genes: WP_072578560.1

3. Acyl CoA dehydrogenase  2 methylbutnoyl CoA (ACOAD20), EC 1.3.99.2
   O2 + 2 2-Methylbutanoyl-CoA → 2 H2O + 2 Trans-2-Methylbut-2-enoyl-CoA  (cytosol)
   Genes: WP_072578561.1 or WP_072579639.1 or WP_072580218.1

4. Acyl CoA dehydrogenase  decanoyl CoA (ACOAD4_1), EC 1.1.1, 1.3.99.3
   NAD+ + Decanoyl CoA ⇌ Trans-Dec-2-enoyl-CoA + H+ + NADH  (cytosol)
   Genes: WP_072578129.1 or WP_072581680.1

5. Acyl CoA dehydrogenase  dodecanoyl CoA (ACOAD5_1)
   NAD+ + Dodecanoyl CoA n C120CoA ⇌ H+ + NADH + Trans Dodec 2 enoyl CoA  (cytosol)
   Genes: WP_072578129.1 or WP_072581680.1

6. 3 hydroxyacyl CoA dehydrogenase (HACOADr)
   NAD+ + 3-Hydroxy-2-methylpropanoate → H+ + NADH + S Methylmalonate semialdehyde  (cytosol)
   Genes: WP_072578559.1

Genes: WP_072578560.1, WP_072578561.1, WP_072579639.1, WP_072580218.1, WP_072578129.1, WP_072581680.1, WP_072578559.1